Glutathione metabolism in Acetobacter pasteurianus

Class: Sulfur metabolism. Proteins placed by automatic annotation (unreviewed entries).

Member: glutathione gamma-glutamate hydrolase (EC 3.4.19.13); gamma-glutamyltransferase (EC 2.3.2.2). Genes: ggt_1 (APE01nite_15740, A0A4Y3TXC4)
  an S-substituted glutathione + H2O = an S-substituted L-cysteinylglycine + L-glutamate [RHEA:59468]
  glutathione + H2O = L-cysteinylglycine + L-glutamate [RHEA:28807]
  an N-terminal (5-L-glutamyl)-[peptide] + an alpha-amino acid = 5-L-glutamyl amino acid + an N-terminal L-alpha-aminoacyl-[peptide] [RHEA:23904]
